Organism: Actinotalea bogoriensis 69B4 = DSM 16987. Proteins placed by automatic annotation (unreviewed entries).

Sub-pathway: 2-hydroxy-3-oxobutyl phosphate from D-ribulose 5-phosphate
Step 1 of 1: 3,4-dihydroxy-2-butanone-4-phosphate synthase (EC 4.1.99.12); GTP cyclohydrolase II (EC 3.5.4.25). Genes: N869_09785 (A0A0A0BJP5)
  D-ribulose 5-phosphate = (2S)-2-hydroxy-3-oxobutyl phosphate + formate + H(+) [RHEA:18457]
  GTP + 4 H2O = 2,5-diamino-6-hydroxy-4-(5-phosphoribosylamino)-pyrimidine + formate + 2 phosphate + 3 H(+) [RHEA:23704]

Sub-pathway: 5-amino-6-(D-ribitylamino)uracil from GTP
Step 2 of 4: diaminohydroxyphosphoribosylaminopyrimidine deaminase (EC 3.5.4.26); 5-amino-6-(5-phosphoribosylamino)uracil reductase (EC 1.1.1.193). Genes: N869_08545 (A0A0A0BM46)
  2,5-diamino-6-hydroxy-4-(5-phosphoribosylamino)-pyrimidine + H2O + H(+) = 5-amino-6-(5-phospho-D-ribosylamino)uracil + NH4(+) [RHEA:21868]
  5-amino-6-(5-phospho-D-ribitylamino)uracil + NADP(+) = 5-amino-6-(5-phospho-D-ribosylamino)uracil + NADPH + H(+) [RHEA:17845]

Sub-pathway: riboflavin from 2-hydroxy-3-oxobutyl phosphate and 5-amino-6-(D-ribitylamino)uracil
Step 1 of 2: 6,7-dimethyl-8-ribityllumazine synthase (EC 2.5.1.78). Genes: ribH (N869_09780, A0A0A0BM21)
  (2S)-2-hydroxy-3-oxobutyl phosphate + 5-amino-6-(D-ribitylamino)uracil = 6,7-dimethyl-8-(1-D-ribityl)lumazine + phosphate + 2 H2O + H(+) [RHEA:26152]

Pathway: riboflavin biosynthesis (cofactor biosynthesis) in Actinotalea bogoriensis 69B4 = DSM 16987.
